Prolonged ERK activation events

Organism: Mus musculus
Source: Reactome R-MMU-169893; GO: MAPK cascade (GO:0000165)

Inferred computationally, by protein orthology, from the curated human pathway; names of forms and residue numbers follow that pathway's proteins.

References, PMID: 9069267, 12765839

Part of: Signalling to ERKs
Contains the pathways:
- ARMS-mediated activation
- Frs2-mediated activation

Genes (sub-pathways included) (14): Braf, Crk, Crkl, Frs2, Kidins220, Map2k1, Map2k2, Mapk1, Mapk3, Ngf, Ntrk1, Rap1a, Rapgef1, Ywhab